A KEGG organism pathway
Organism: Phodopus roborovskii (desert hamster) (Eukaryotes > Animals > Mammals > Rodents)
Genes are placed on KEGG's reference pathway by orthology. The organism may not use every step.

Reaction sequence 1
(1) Glycine => 5-Aminolevulinate. Succinyl-CoA + Glycine <=> 5-Aminolevulinate + CoA + CO2 (R00830, EC 2.3.1.37). Catalysed by 5-aminolevulinate synthase: Alas2 (127217949), Alas1 (127237368).
(2) 5-Aminolevulinate => Porphobilinogen. 2 5-Aminolevulinate <=> Porphobilinogen + 2 H2O (R00036, EC 4.2.1.24). Catalysed by porphobilinogen synthase: Alad (127224766).
(3) Porphobilinogen => Hydroxymethylbilane. 4 Porphobilinogen + H2O <=> Hydroxymethylbilane + 4 Ammonia (R00084, EC 2.5.1.61). Catalysed by hydroxymethylbilane synthase: Hmbs (127231602).
(4) Hydroxymethylbilane => Uroporphyrinogen III. Hydroxymethylbilane <=> Uroporphyrinogen III + H2O (R03165, EC 4.2.1.75). Catalysed by uroporphyrinogen-III synthase: Uros (127228464).
(5) Uroporphyrinogen III => Coproporphyrinogen III. Uroporphyrinogen III <=> Coproporphyrinogen III + 4 CO2 (R03197, EC 4.1.1.37). Catalysed by uroporphyrinogen decarboxylase: Urod (127225216).
(6) Coproporphyrinogen III => Protoporphyrinogen IX. Coproporphyrinogen III + Oxygen <=> Protoporphyrinogen IX + 2 CO2 + 2 H2O (R03220, EC 1.3.3.3). Catalysed by coproporphyrinogen III oxidase: Cpox (127227409).
(7) Protoporphyrinogen IX => Protoporphyrin. Protoporphyrinogen IX + 3 Oxygen <=> Protoporphyrin + 3 Hydrogen peroxide (R03222, EC 1.3.3.4). Catalysed by protoporphyrinogen/coproporphyrinogen III oxidase: Ppox (127223570).
(8) Protoporphyrin => Heme. Protoporphyrin + Fe2+ <=> Heme + 2 H+ (R00310, EC 4.98.1.1). Catalysed by protoporphyrin/coproporphyrin ferrochelatase: Fech (127234158).

Reaction sequence 2 (genes listed for only part of it)
(1) L-Glutamyl-tRNA(Glu) => (S)-4-Amino-5-oxopentanoate. Reaction R04109. No gene is listed for this step.
(2) (S)-4-Amino-5-oxopentanoate => 5-Aminolevulinate. Reaction R02272. No gene is listed for this step.
(3) 5-Aminolevulinate => Porphobilinogen. Reaction R00036 (Alad), as in step 2 of reaction sequence 1.
(4) Porphobilinogen => Hydroxymethylbilane. Reaction R00084 (Hmbs), as in step 3 of reaction sequence 1.
(5) Hydroxymethylbilane => Uroporphyrinogen III. Reaction R03165 (Uros), as in step 4 of reaction sequence 1.
(6) Uroporphyrinogen III => Coproporphyrinogen III. Reaction R03197 (Urod), as in step 5 of reaction sequence 1.
(7) Coproporphyrinogen III => Coproporphyrin III. Coproporphyrinogen III + 3 Oxygen <=> Coproporphyrin III + 3 Hydrogen peroxide (R04178, EC 1.3.3.15). Catalysed by protoporphyrinogen/coproporphyrinogen III oxidase: Ppox.
(8) Coproporphyrin III => Fe-coproporphyrin III. Fe-coproporphyrin III + 2 H+ <=> Coproporphyrin III + Fe2+ (R11329, EC 4.99.1.9). Catalysed by protoporphyrin/coproporphyrin ferrochelatase: Fech.
(9) Fe-coproporphyrin III => Heme. Reaction R11522. No gene is listed for this step.

Further reactions
L-Glutamate => L-Glutamyl-tRNA(Glu). tRNA(Glu) + L-Glutamate + ATP <=> L-Glutamyl-tRNA(Glu) + Diphosphate + AMP (R05578, EC 6.1.1.17). Catalysed by glutamyl-tRNA synthetase: Ears2 (127228296); bifunctional glutamyl/prolyl-tRNA synthetase: Eprs1 (127223745).
Cob(II)yrinate a,c diamide => Adenosyl cobyrinate a,c diamide. 2 ATP + 2 Cob(II)yrinate a,c diamide + [Reduced NADPH---hemoprotein reductase] <=> 2 Triphosphate + 2 Adenosyl cobyrinate a,c diamide + [Oxidized NADPH---hemoprotein reductase] (R12184, EC 2.5.1.17). Catalysed by cob(I)alamin adenosyltransferase: Mmab (127215965).
Cob(I)yrinate a,c diamide => Adenosyl cobyrinate a,c diamide. Cob(I)yrinate a,c diamide + ATP <=> Adenosyl cobyrinate a,c diamide + Triphosphate (R05220, EC 2.5.1.17). Catalysed by cob(I)alamin adenosyltransferase: Mmab.
Uroporphyrinogen I => Coproporphyrinogen I. Uroporphyrinogen I <=> Coproporphyrinogen I + 4 CO2 (R04972, EC 4.1.1.37). Catalysed by uroporphyrinogen decarboxylase: Urod.
Heme <=> Biliverdin + Fe2+. Heme + 3 [Reduced NADPH---hemoprotein reductase] + 3 Oxygen <=> Biliverdin + CO + Fe2+ + 3 [Oxidized NADPH---hemoprotein reductase] + 3 H2O (R00311, EC 1.14.14.18). Catalysed by heme oxygenase 1: Hmox1 (127237569); heme oxygenase 2: Hmox2 (127219625).
Fe2+ => Fe3+. Oxygen + 4 Fe2+ + 4 H+ <=> 4 Fe3+ + 2 H2O (R00078, EC 1.16.3.1). Catalysed by ferritin heavy chain: 127217121, 127218695, Fth1 (127228836), 127233138; ceruloplasmin: Cp (127223385); hephaestin: Heph (127217872), Hephl1 (127233112); ferritin, mitochondrial: Ftmt (127234149); frataxin: Fxn (127233601).
Biliverdin => Bilirubin. Bilirubin + NAD+ <=> Biliverdin + NADH + H+ (R02391, EC 1.3.1.24). Catalysed by biliverdin reductase: Blvra (127221498); biliverdin reductase / flavin reductase: Blvrb (127238361).
Bilirubin => Bilirubin beta-diglucuronide. 2 UDP-glucuronate + Bilirubin <=> 2 UDP + Bilirubin beta-diglucuronide (R02389, EC 2.4.1.17). Catalysed by glucuronosyltransferase: 127226587, 127226588, 127226589, 127226666, 127232295, 127232296, 127232297, 127232298, 127232302, 127232303.
Bilirubin beta-diglucuronide => D-Urobilinogen. Bilirubin beta-diglucuronide + 2 H2O + 3 Reduced acceptor <=> D-Urobilinogen + 2 D-Glucuronate + 3 Acceptor (R04979, EC 3.2.1.31). Catalysed by beta-glucuronidase: Gusb (127236907).
Biliverdin => Bilirubin. Bilirubin + NADP+ <=> Biliverdin + NADPH + H+ (R02393, EC 1.3.1.24). Catalysed by biliverdin reductase: Blvra; biliverdin reductase / flavin reductase: Blvrb.
Heme => Cytochrome c. Cytochrome c <=> Apocytochrome c + Heme (R02480, EC 4.4.1.17). Catalysed by cytochrome c heme-lyase: 127214476.
Heme => Heme O. Heme + H2O + trans,trans-Farnesyl diphosphate <=> Heme O + Diphosphate (R07411, EC 2.5.1.141). Catalysed by heme o synthase: 127219135.
Heme O => Heme A. Heme O + H2O + 2 Acceptor <=> Heme A + 2 Reduced acceptor (R07412, EC 1.17.99.9). Catalysed by heme a synthase: Cox15 (127233502).
Cob(I)alamin => Cobamide coenzyme. ATP + Cob(I)alamin <=> Triphosphate + Cobamide coenzyme (R01492, EC 2.5.1.17). Catalysed by cob(I)alamin adenosyltransferase: Mmab.
Cobinamide => Adenosyl cobinamide. ATP + Cobinamide <=> Triphosphate + Adenosyl cobinamide (R07268, EC 2.5.1.17). Catalysed by cob(I)alamin adenosyltransferase: Mmab.

This pathway is Porphyrin metabolism - Phodopus roborovskii (desert hamster).
KEGG pathway prob00860
Class: Metabolism > Metabolism of cofactors and vitamins

Modules complete in this genome
Heme biosynthesis, animals and fungi, glycine => heme (M00868)
